One subsystem of ecModel (Yeast-Species-GEMs, ec_Kluyveromyces_marxianus_GEM), a genome-scale metabolic model of Kluyveromyces marxianus: 18 reactions and 12 genes.

1. aldehyde dehydrogenase (acetaldehyde, NADP), EC 1.2.1.4
   acetaldehyde + H2O + NADP(+) → acetate + 2 H+ + NADPH  (cytoplasm)
   Genes: ALD6 [YPL061W]

2. aldehyde dehydrogenase (acetylaldehyde, NAD), EC 1.2.1.5
   acetaldehyde + H2O + NAD → acetate + 2 H+ + NADH  (mitochondrion)
   Genes: ALD4 [YOR374W]

3. aldehyde dehydrogenase (acetylaldehyde, NADP), EC 1.2.1.5
   acetaldehyde + H2O + NADP(+) → acetate + 2 H+ + NADPH  (mitochondrion)
   Genes: ALD5 [W0TCX8_KLUMD] or ALD4 [YOR374W]

4. aldehyde dehydrogenase (indole-3-acetaldehyde, NAD), EC 1.2.1.5
   H2O + indol-3-ylacetaldehyde + NAD → 2 H+ + indole-3-acetate + NADH  (mitochondrion)
   Genes: ALD4 [YOR374W]

5. aldehyde dehydrogenase (indole-3-acetaldehyde, NADP), EC 1.2.1.4
   H2O + indol-3-ylacetaldehyde + NADP(+) → 2 H+ + indole-3-acetate + NADPH  (cytoplasm)
   Genes: ALD6 [YPL061W]

6. aldehyde dehydrogenase (indole-3-acetaldehyde, NADP), EC 1.2.1.5
   H2O + indol-3-ylacetaldehyde + NADP(+) → 2 H+ + indole-3-acetate + NADPH  (mitochondrion)
   Genes: ALD5 [W0TCX8_KLUMD] or ALD4 [YOR374W]

7. aldehyde dehydrogenase (phenylacetaldehyde, NAD), EC 1.2.1.3
   H2O + NAD + phenylacetaldehyde → 2 H+ + NADH + phenylacetic acid  (cytoplasm)
   Genes: ALD3 [YMR169C] or ALD2 [W0T8I5_KLUMD]

8. Aminobutyraldehyde dehydrogenase, EC 1.2.1.5
   4-aminobutanal + H2O + NAD → gamma-aminobutyrate + 2 H+ + NADH  (mitochondrion)
   Genes: ALD4 [YOR374W]

9. poylamine oxidase, EC 1.5.3.17
   H2O + N(1)-acetylspermine + oxygen → 3-aminopropanal + hydrogen peroxide + N(1)-acetylspermidine  (cytoplasm)
   Genes: FMS1 [W0T9V3_KLUMD]

10. aldehyde dehydrogenase (3-aminopropanal, NAD), EC 1.2.1.3
   3-aminopropanal + H2O + NAD → beta-alanine + 2 H+ + NADH  (cytoplasm)
   Genes: HFD1 [W0T710_KLUMD] or ALD3 [YMR169C] or ALD2 [W0T8I5_KLUMD]

11. pantothenate synthase, EC 6.3.2.1
   (R)-pantoate + ATP + beta-alanine → (R)-pantothenate + AMP + diphosphate + H+  (cytoplasm)
   Genes: PAN6 [YIL145C]

12. polyamine oxidase, EC 1.5.3.17
   H2O + N(1)-acetylspermidine + oxygen → 3-aminopropanal + hydrogen peroxide + N-acetylputrescine  (cytoplasm)
   Genes: FMS1 [W0T9V3_KLUMD]

13. spermidine synthase, EC 2.5.1.16
   putrescine + S-adenosylmethioninamine → 5'-S-methyl-5'-thioadenosine + H+ + spermidine  (cytoplasm)
   Genes: SPE3 [W0TGU4_KLUMD]

14. spermine synthase, EC 2.5.1.22
   S-adenosylmethioninamine + spermidine → 5'-S-methyl-5'-thioadenosine + H+ + spermine  (cytoplasm)
   Genes: SPE4 [W0TDN1_KLUMD]

15. poylamine oxidase, EC 1.5.3.17
   H2O + oxygen + spermine → 3-aminopropanal + hydrogen peroxide + spermidine  (cytoplasm)
   Genes: FMS1 [W0T9V3_KLUMD]

16. acetaldehyde dehydrogenase, EC 1.2.1.3
   acetaldehyde + H2O + NAD → acetate + H+ + NADH  (cytoplasm)
   Genes: HFD1 [W0T710_KLUMD] or ALD2 [W0T8I5_KLUMD] or ALD5 [W0TCX8_KLUMD] or ALD4 [YOR374W]

17. 4-aminobutyrate transaminase, EC 2.6.1.19
   2-oxoglutarate + gamma-aminobutyrate → L-glutamate + succinic semialdehyde  (cytoplasm)
   Genes: UGA1 [W0T9B9_KLUMD]

18. glutamate decarboxylase (No1)
   H+ + L-glutamate + 4.6874e-06 prot_W0TAN7 → CO2 + gamma-aminobutyrate  (cytoplasm)
   Genes: GAD1 [W0TAN7_KLUMD]

Subsystem: beta-Alanine metabolism